Teichoic acid biosynthesis in Clostridium chromiireducens

Class: Cell wall biogenesis. Proteins placed by automatic annotation (unreviewed entries).

Member: N-acetylglucosaminyldiphosphoundecaprenol N-acetyl-beta-D-mannosaminyltransferase (EC 2.4.1.187). Genes: tagA (CLCHR_05620, A0A1V4IZT7)
  UDP-N-acetyl-alpha-D-mannosamine + N-acetyl-alpha-D-glucosaminyl-di-trans,octa-cis-undecaprenyl diphosphate = N-acetyl-beta-D-mannosaminyl-(1->4)-N-acetyl-alpha-D-glucosaminyl di-trans,octa-cis-undecaprenyl diphosphate + UDP + H(+) [RHEA:16053]
